FAD biosynthesis in Streptomyces zhaozhouensis

Class: Cofactor biosynthesis. Proteins placed by automatic annotation (unreviewed entries).

Sub-pathway: FAD from FMN
Step 1 of 1: FAD synthase (EC 2.7.7.2); riboflavin kinase (EC 2.7.1.26). Genes: SAMN06297387_118113 (A0A286E194)
  FMN + ATP + H(+) = FAD + diphosphate [RHEA:17237]
  riboflavin + ATP = FMN + ADP + H(+) [RHEA:14357]
